Protoheme biosynthesis in Steroidobacter agaridevorans

Class: Porphyrin-containing compound metabolism. Proteins placed by automatic annotation (unreviewed entries).

Sub-pathway: protoheme from protoporphyrin-IX
Step 1 of 1: protoporphyrin ferrochelatase (EC 4.98.1.1); coproporphyrin ferrochelatase (EC 4.99.1.9). Genes: hemH1 (GCM10011487_29150, A0A829YCF0)
  heme b + 2 H(+) = protoporphyrin IX + Fe(2+) [RHEA:22584]
  Fe-coproporphyrin III + 2 H(+) = coproporphyrin III + Fe(2+) [RHEA:49572]

Not placed at a step:
Other members. Genes: hemY (GCM10011487_05710, A0A829Y6E0)
